Glycosylphosphatidylinositol-anchor biosynthesis in Suillus luteus UH-Slu-Lm8-n1

Class: Glycolipid biosynthesis. Proteins placed by automatic annotation (unreviewed entries).

Other members. Genes: CY34DRAFT_808613 (A0A0C9ZNC7), CY34DRAFT_808155 (A0A0C9ZPH1), CY34DRAFT_799847 (A0A0D0A9Z4), CY34DRAFT_759976 (A0A0D0AVR9), CY34DRAFT_799814 (A0A0D0AZ03), CY34DRAFT_797987 (A0A0D0B3C3), CY34DRAFT_20325 (A0A0D0B5L9), CY34DRAFT_25152 (A0A0D0B772), CY34DRAFT_807116 (A0A0D0BAD6), CY34DRAFT_800749 (A0A0D0BJT0), CY34DRAFT_800275 (A0A0D0BKV5), CY34DRAFT_167522 (A0A0D0BY16), CY34DRAFT_797202 (A0A0D0C2X0)
